Organism: Linum usitatissimum
Source: FlaxCyc enzyme list, placed on PMN pathways by enzyme name (computationally predicted pathway/genome database)

Reactions in order:
1. S-adenosyl-L-methionine + uroporphyrinogen-III => H+ + S-adenosyl-L-homocysteine + precorrin-1 (EC 2.1.1.107)
   enzyme: S-adenosyl-L-methionine:uroporphyrinogen-III C-methyltransferase, encoded by LUS10027819.G, LUS10003913.G, LUS10037476.G, LUS10005047.G
2. S-adenosyl-L-methionine + precorrin-1 => S-adenosyl-L-homocysteine + precorrin-2 (EC 2.1.1.107)
   enzyme: S-adenosyl-L-methionine:precorrin-1 C-methyltransferase, encoded by LUS10027819.G, LUS10003913.G, LUS10037476.G, LUS10005047.G
3. precorrin-2 + NAD+ => 2 H+ + sirohydrochlorin + NADH (EC 1.3.1.76)
   no enzyme is linked to this step in the database
4. sirohydrochlorin + Fe2+ => 2 H+ + siroheme (EC 4.99.1.4)
   enzyme: sirohydrochlorin ferrochelatase, encoded by LUS10022245.G, LUS10008769.G, LUS10002415.G

Genes (7): LUS10027819.G, LUS10003913.G, LUS10037476.G, LUS10005047.G, LUS10022245.G, LUS10008769.G, LUS10002415.G

Pathway name: siroheme biosynthesis

Identifier: PWY-5194
Pathway class: Porphyrin Compound Biosynthesis
Linked pathways: uroporphyrinogen-III -> tetrapyrrole biosynthesis I (from glutamate)
Evidence in the reference record: experimental

Summary (from the reference record of this pathway):
General background: Siroheme is an iron-containing isobacteriochlorin, a modified tetrapyrrole similar in structure to both heme and chlorophyll that was discovered in 1973 [PMID 4583265]. Siroheme is covalently coupled to an iron-sulfur cluster ([FeS]) to form an electronically integrated metallo-cofactor for delivering electrons to substrate. Siroheme biosynthesis starts by the same route as other tetrapyrroles (see tetrapyrrole biosynthesis I (from glutamate)) and branches out on the intermediate uroporphyrinogen-III. Methylation of uroporphyrinogen-III directs it toward siroheme biosynthesis (this pathway), a heme-like prosthetic group that is found in only two but indispensable plant enzymes, sulfite and nitrite reductases [PMID 9006913]. On the other side decarboxylation of uroporphyrinogen-III results in chlorophyllide a biosynthesis I (aerobic, light-dependent) [PMID 14633982] and/or heme biosynthesis II (anaerobic) [PMID 17416636]. About the pathway: For siroheme synthesis, methylation occurs at positions 2 and 7, forming dihydrosirohydrochlorin (also known as precorrin-2) [PMID 8953249] [PMID 9006913]. The enzyme that catalyzes this reaction(s), uroporphyrin III methyltransferase, requires S-adenosyl-L-methionine as a methyl donor, and has been located in the chloroplast which coincides with the localization of other tetrapyrrole biosynthetic enzymes as well as sulfite and nitrite reductase, for which siroheme constitutes a prosthetic group. For instance, through nitrate metabolism many diverse responses at the mRNA level in Arabidopsis thaliana have been demonstrated to occur that involve various enzymes of essential metabolic and signaling pathways [PMID 10948265]. In contrast to the trifunctional counterpart enzyme in bacteria the corresponding steps in plants are catalyzed by single enzymes [PMID 9006913]. The second step of the three step pathway to siroheme, the oxidation of precorrin-2 to sirohydrochlorin is catalyzed by precorrin-2 dehydrogenase, an enzyme that has not yet been characterized in plants. The final step, the chalation of ferrous iron to sirohydrochlorin forming siroheme is catalyzed by sirohydrochlorin ferrochelatase possessing an integral Fe-S center which has been discussed as indication to the close association with the metabolism of sulfur and iron [PMID 15545265].
